Target: MDH1
Organism: Homo sapiens
Evidence: text mining, prediction, high-throughput screens or automatic expansion of pathway diagrams; not curated as such by hand
Identifier: P40925
Protein name: Malate dehydrogenase, cytoplasmic

Text-mined or predicted regulation:
HIF1A (Hypoxia-inducible factor 1-alpha) regulates transcription of MDH1 [HTRIdb, PAZAR, DoRothEA confidence D; PMID 19828020]
TP53 (Cellular tumor antigen p53) induces transcription of MDH1 [ExTRI; PMID 19229245]
Transcription factors without a cited paper, each regulates transcription of MDH1: CEBPA, ETS1, GATA2, GATA3, HNF4A, TFAP2C, ZNF263 [PAZAR, DoRothEA confidence D]; CEBPB, SIX5 [ENCODE-proximal]; EP300 [ENCODE-distal]; FOXJ2, MEF2B, THAP11 [ReMap, DoRothEA confidence D]; MYC [RegNetwork, TRED, DoRothEA confidence D]